Organism: Lacipirellula parvula. Proteins placed by automatic annotation (unreviewed entries).

Member: phosphoenolpyruvate carboxykinase (GTP) (EC 4.1.1.32). Genes: pckG (PLANPX_0568, A0A5K7X9G5)
  oxaloacetate + GTP = phosphoenolpyruvate + GDP + CO2 [RHEA:10388]
Member: triose-phosphate isomerase (EC 5.3.1.1). Genes: tpiA (PLANPX_2087, A0A5K7X7W7)
  D-glyceraldehyde 3-phosphate = dihydroxyacetone phosphate [RHEA:18585]
Member: pyruvate carboxylase (EC 6.4.1.1). Genes: PLANPX_1528 (A0A5K7XC47)
  hydrogencarbonate + pyruvate + ATP = oxaloacetate + ADP + phosphate + H(+) [RHEA:20844]

Pathway: gluconeogenesis (carbohydrate biosynthesis) in Lacipirellula parvula.
